Glycolysis / Gluconeogenesis in unclassified Elusimicrobia (metagenomic species pangenome msp_1853)
Subsystem of Gut microbiome atlas model msp_1853, a genome-scale metabolic model of unclassified Elusimicrobia (metagenomic species pangenome msp_1853). It holds 15 reactions.
The model file names no subsystems; reactions are grouped by the subsystem or pathway that their identifiers have in BiGG, VMH, KEGG or MetaCyc, so a group may be only a fragment of its pathway.

- ATP + Oxaloacetate + H+ => ADP + CO2 + Phosphoenolpyruvate in the cytosol. ATP:oxaloacetate carboxy-lyase (transphosphorylating) (EC 4.1.1.49), no gene assigned.
- ADP + Phosphoenolpyruvate => ATP + Pyruvate in the cytosol. ATP:pyruvate O2-phosphotransferase (EC 2.7.1.40), no gene assigned.
- Pyruvate + TPP + H+ => CO2 + 2-Hydroxyethyl-ThPP in the cytosol. pyruvate:thiamin diphosphate acetaldehydetransferase (EC 1.2.4.1, 2.2.1.6, 4.1.1.1), no gene assigned.
- NADH + Pyruvate + H+ => NAD + L-Lactate in the cytosol. (S)-Lactate:NAD+ oxidoreductase (EC 1.1.1.27), no gene assigned.
- CoA + Pyruvate + 2 Oxidizedferredoxin => CO2 + Acetyl-CoA + 2 H+ + 2 Reducedferredoxin in the cytosol. pyruvate:ferredoxin 2-oxidoreductase (CoA-acetylating) (EC 1.2.7.1), no gene assigned.
- 2-Phospho-D-glycerate <=> H2O + Phosphoenolpyruvate in the cytosol. 2-Phospho-D-glycerate hydro-lyase (EC 4.2.1.11), no gene assigned.
- NAD + Ethanol <=> NADH + H+ + Acetaldehyde in the cytosol. Ethanol:NAD+ oxidoreductase (EC 1.1.1.1, 1.1.1.71), no gene assigned.
- Glucose-1-phosphate <=> D-glucose-6-phosphate in the cytosol. alpha-D-Glucose 1-phosphate 1,6-phosphomutase (EC 5.4.2.2, 5.4.2.5), no gene assigned.
- D-glucose-6-phosphate <=> beta-D-Glucose 6-phosphate in the cytosol. alpha-D-Glucose 6-phosphate ketol-isomerase (EC 5.1.3.15, 5.3.1.9), no gene assigned.
- beta-D-Glucose 6-phosphate <=> D-fructose-6-phosphate in the cytosol. beta-D-Glucose 6-phosphate ketol-isomerase (EC 5.3.1.9), no gene assigned.
- Glyceraldehyde3-phosphate <=> Glycerone-phosphate in the cytosol. D-Glyceraldehyde-3-phosphate ketol-isomerase (EC 5.3.1.1), no gene assigned.
- NAD + Phosphate + Glyceraldehyde3-phosphate <=> NADH + 1,3-Bisphospho-D-glycerate in the cytosol. D-Glyceraldehyde-3-phosphate:NAD+ oxidoreductase(phosphorylating) (EC 1.2.1.12, 1.2.1.13, 1.2.1.59), no gene assigned.
- ADP + 1,3-Bisphospho-D-glycerate => ATP + H+ + 3-Phosphoglycerate in the cytosol. ATP:3-phospho-D-glycerate 1-phosphotransferase (EC 2.7.2.3), no gene assigned.
- 2-Phospho-D-glycerate <=> 3-Phosphoglycerate in the cytosol. 2-Phospho-D-glycerate 2,3-phosphomutase (EC 5.4.2.1, 5.4.2.4), no gene assigned.
- ATP + beta-D-Glucose => ADP + beta-D-Glucose 6-phosphate in the cytosol. ATP:D-glucose 6-phosphotransferase (EC 2.7.1.1, 2.7.1.2), no gene assigned.